Organism: Hyunsoonleella jejuensis. Proteins placed by automatic annotation (unreviewed entries).

Member: lipid IVA 3-deoxy-D-manno-octulosonic acid transferase (EC 2.4.99.12). Genes: SAMN05421824_0083 (A0A1H8ZYA6)
  lipid IVA (E. coli) + CMP-3-deoxy-beta-D-manno-octulosonate = alpha-Kdo-(2->6)-lipid IVA (E. coli) + CMP + H(+) [RHEA:28066]

Pathway: LPS core biosynthesis (bacterial outer membrane biogenesis) in Hyunsoonleella jejuensis.
